Methylglyoxal degradation in Bombus vosnesenskii

Class: Secondary metabolite metabolism. Proteins placed by automatic annotation (unreviewed entries).

Sub-pathway: (R)-lactate from methylglyoxal
Step 1 of 2: lactoylglutathione lyase (EC 4.4.1.5). Genes: LOC117234779 (A0A6J3KGD4)
  (R)-S-lactoylglutathione = methylglyoxal + glutathione [RHEA:19069]
